A KEGG organism pathway
Organism: Acropora digitifera (stony coral) (Eukaryotes > Animals > other Eumetazoa > Cnidarians)
Derived from the reference map by orthology, which does not show that the pathway is active here.

Genes
  107349326: DNA-directed RNA polymerase II subunit RPB2-like [K03010; EC 2.7.7.6]
  107336064: DNA-directed RNA polymerase II subunit RPB1-like [K03006; EC 2.7.7.6]
  107334371: DNA-directed RNA polymerase II subunit RPB3-like [K03011]
  107333688: DNA-directed RNA polymerase II subunit RPB11-a-like [K03008]
  107333898: DNA-directed RNA polymerase II subunit RPB4-like [K03012]
  107330708: DNA-directed RNA polymerase II subunit RPB7-like [K03015]
  107338177: DNA-directed RNA polymerase II subunit RPB7 [K03015]
  107353390: DNA-directed RNA polymerase II subunit RPB9-like [K03017]
  107343041: DNA-directed RNA polymerase III subunit RPC1-like [K03018; EC 2.7.7.6]
  107353396: DNA-directed RNA polymerase III subunit RPC1-like [K03018; EC 2.7.7.6]
  107347843: DNA-directed RNA polymerases I and III subunit RPAC1-like [K03027]
  107353992: DNA-directed RNA polymerases I and III subunit RPAC1-like [K03027]
  107333679: DNA-directed RNA polymerase III subunit RPC3-like [K03023]
  107350002: DNA-directed RNA polymerase III subunit RPC4-like [K03026]
  107338843: DNA-directed RNA polymerase III subunit RPC5-like [K14721]
  107354894: DNA-directed RNA polymerase III subunit RPC6-like [K03025]
  107342940: DNA-directed RNA polymerase III subunit RPC7-like [K03024]
  107330794: DNA-directed RNA polymerase III subunit RPC9-like [K25304]
  107336883: DNA-directed RNA polymerase III subunit RPC9-like [K25304]
  107336810: DNA-directed RNA polymerase III subunit RPC10-like [K03019]
  107349752: DNA-directed RNA polymerase I subunit RPA2-like [K03002; EC 2.7.7.6]
  107332070: DNA-directed RNA polymerase I subunit RPA43-like [K03004]
  107342550: DNA-directed RNA polymerase I subunit RPA49-like [K03005]
  107357185: DNA-directed RNA polymerases I, II, and III subunit RPABC2-like [K03014]
  107341034: DNA-directed RNA polymerases I, II, and III subunit RPABC3 [K03016]

This pathway is RNA polymerase - Acropora digitifera (stony coral).
KEGG pathway adf03020
Class: Genetic Information Processing > Transcription
